MapMan bin: Cell cycle organisation > cell cycle control > cyclin-dependent regulation > cyclin-dependent protein kinase complex
Species: Selaginella moellendorffii
Database: MapMan bin assignment (PLAZA 5.0)
Identifier: 13.1.1.2
Parent bin: Cell cycle organisation > cell cycle control > cyclin-dependent regulation
Child terms with annotated genes: Cell cycle organisation > cell cycle control > cyclin-dependent regulation > cyclin-dependent protein kinase complex > catalytic component CDKA (1); Cell cycle organisation > cell cycle control > cyclin-dependent regulation > cyclin-dependent protein kinase complex > catalytic component CDKB (2); Cell cycle organisation > cell cycle control > cyclin-dependent regulation > cyclin-dependent protein kinase complex > catalytic component CDKC (1); Cell cycle organisation > cell cycle control > cyclin-dependent regulation > cyclin-dependent protein kinase complex > catalytic component CDKD (1); Cell cycle organisation > cell cycle control > cyclin-dependent regulation > cyclin-dependent protein kinase complex > catalytic component CDKE (1); Cell cycle organisation > cell cycle control > cyclin-dependent regulation > cyclin-dependent protein kinase complex > catalytic component CDKF (1); Cell cycle organisation > cell cycle control > cyclin-dependent regulation > cyclin-dependent protein kinase complex > catalytic component CDKG (2); Cell cycle organisation > cell cycle control > cyclin-dependent regulation > cyclin-dependent protein kinase complex > scaffolding component CKS (2)

Cell cycle organisation > cell cycle control > cyclin-dependent regulation > cyclin-dependent protein kinase complex > catalytic component CDKA (1):
- SMO367G0159

Cell cycle organisation > cell cycle control > cyclin-dependent regulation > cyclin-dependent protein kinase complex > catalytic component CDKB (2):
SMO203G0265, SMO347G0214

Cell cycle organisation > cell cycle control > cyclin-dependent regulation > cyclin-dependent protein kinase complex > catalytic component CDKC (1):
SMO356G0704

Cell cycle organisation > cell cycle control > cyclin-dependent regulation > cyclin-dependent protein kinase complex > catalytic component CDKD (1):
SMO143G0289

Cell cycle organisation > cell cycle control > cyclin-dependent regulation > cyclin-dependent protein kinase complex > catalytic component CDKE (1):
SMO203G0017

Cell cycle organisation > cell cycle control > cyclin-dependent regulation > cyclin-dependent protein kinase complex > catalytic component CDKF (1):
SMO340G0302

Cell cycle organisation > cell cycle control > cyclin-dependent regulation > cyclin-dependent protein kinase complex > catalytic component CDKG (2):
SMO145G0249, SMO356G0285

Cell cycle organisation > cell cycle control > cyclin-dependent regulation > cyclin-dependent protein kinase complex > scaffolding component CKS (2):
- SMO367G0337
- SMO116G0276
